A KEGG organism pathway
Organism: Mannheimia glucosida (Prokaryotes > Bacteria > other Gammaproteobacteria > Mannheimia)
Genes are placed on KEGG's reference pathway by orthology. The organism may not use every step.
Only part of this genome's gene assignments is listed here.

Genes:
secE (ACJ7Z2_01710): preprotein translocase subunit SecE [K03073]
secF (ACJ7Z2_05810): preprotein translocase subunit SecF [K03074]
secG (ACJ7Z2_06930): preprotein translocase subunit SecG [K03075]
secY (ACJ7Z2_03375): preprotein translocase subunit SecY [K03076]

This pathway is Bacterial secretion system - Mannheimia glucosida.
KEGG pathway mglu03070
Class: Environmental Information Processing > Membrane transport
